Porphyrin metabolism - Microbacterium schleiferi
KEGG pathway msf00860
Organism: Microbacterium schleiferi (Prokaryotes > Bacteria > Actinomycetota > Microbacterium)
The steps and any description are KEGG's general ones. This genome's genes are matched to them by orthology.
Class: Metabolism > Metabolism of cofactors and vitamins

Heme biosynthesis, plants and bacteria, glutamate => heme (module M00121, partly present)
1. L-Glutamate => L-Glutamyl-tRNA(Glu). Reaction R05578. No gene is listed for this step.
2. L-Glutamyl-tRNA(Glu) => (S)-4-Amino-5-oxopentanoate. L-Glutamyl-tRNA(Glu) + NADPH + H+ <=> (S)-4-Amino-5-oxopentanoate + tRNA(Glu) + NADP+ (R04109, EC 1.2.1.70). Catalysed by glutamyl-tRNA reductase: IT882_11120.
3. (S)-4-Amino-5-oxopentanoate => 5-Aminolevulinate. 5-Aminolevulinate <=> (S)-4-Amino-5-oxopentanoate (R02272, EC 5.4.3.8). Catalysed by glutamate-1-semialdehyde 2,1-aminomutase: hemL (IT882_11080).
4. 5-Aminolevulinate => Porphobilinogen. 2 5-Aminolevulinate <=> Porphobilinogen + 2 H2O (R00036, EC 4.2.1.24). Catalysed by porphobilinogen synthase: hemB (IT882_11085).
5. Porphobilinogen => Hydroxymethylbilane. 4 Porphobilinogen + H2O <=> Hydroxymethylbilane + 4 Ammonia (R00084, EC 2.5.1.61). Catalysed by hydroxymethylbilane synthase: hemC (IT882_11095).
6. Hydroxymethylbilane => Uroporphyrinogen III. Hydroxymethylbilane <=> Uroporphyrinogen III + H2O (R03165, EC 4.2.1.75). Catalysed by uroporphyrinogen-III synthase: IT882_11090.
7. Uroporphyrinogen III => Coproporphyrinogen III. Uroporphyrinogen III <=> Coproporphyrinogen III + 4 CO2 (R03197, EC 4.1.1.37). Catalysed by uroporphyrinogen decarboxylase: hemE (IT882_11115).
8. Coproporphyrinogen III => Protoporphyrinogen IX. Reaction R03220 or R06895. No gene is listed for this step.
9. Protoporphyrinogen IX => Protoporphyrin. Protoporphyrinogen IX + 3 Oxygen <=> Protoporphyrin + 3 Hydrogen peroxide (R03222, EC 1.3.3.4). Catalysed by protoporphyrinogen/coproporphyrinogen III oxidase: IT882_11110, IT882_14600.
10. Protoporphyrin => Heme. Protoporphyrin + Fe2+ <=> Heme + 2 H+ (R00310, EC 4.98.1.1). Catalysed by protoporphyrin/coproporphyrin ferrochelatase: IT882_11100.

Heme biosynthesis, bacteria, glutamyl-tRNA => coproporphyrin III => heme (module M00926, partly present)
1. L-Glutamyl-tRNA(Glu) => (S)-4-Amino-5-oxopentanoate. Reaction R04109 (IT882_11120), as in step 2 of module M00121.
2. (S)-4-Amino-5-oxopentanoate => 5-Aminolevulinate. Reaction R02272 (hemL), as in step 3 of module M00121.
3. 5-Aminolevulinate => Porphobilinogen. Reaction R00036 (hemB), as in step 4 of module M00121.
4. Porphobilinogen => Hydroxymethylbilane. Reaction R00084 (hemC), as in step 5 of module M00121.
5. Hydroxymethylbilane => Uroporphyrinogen III. Reaction R03165 (IT882_11090), as in step 6 of module M00121.
6. Uroporphyrinogen III => Coproporphyrinogen III. Reaction R03197 (hemE), as in step 7 of module M00121.
7. Coproporphyrinogen III => Coproporphyrin III. Coproporphyrinogen III + 3 Oxygen <=> Coproporphyrin III + 3 Hydrogen peroxide (R04178, EC 1.3.3.15). Catalysed by protoporphyrinogen/coproporphyrinogen III oxidase: IT882_11110, IT882_14600.
8. Coproporphyrin III => Fe-coproporphyrin III. Fe-coproporphyrin III + 2 H+ <=> Coproporphyrin III + Fe2+ (R11329, EC 4.99.1.9). Catalysed by protoporphyrin/coproporphyrin ferrochelatase: IT882_11100.
9. Fe-coproporphyrin III => Heme. Reaction R11522. No gene is listed for this step.

Further reactions
Uroporphyrinogen I => Coproporphyrinogen I. Uroporphyrinogen I <=> Coproporphyrinogen I + 4 CO2 (R04972, EC 4.1.1.37). Catalysed by uroporphyrinogen decarboxylase: hemE.
Fe2+ => Fe3+. Oxygen + 4 Fe2+ + 4 H+ <=> 4 Fe3+ + 2 H2O (R00078, EC 1.16.3.1). Catalysed by bacterioferritin B: IT882_01330.
Biliverdin => Bilirubin. Bilirubin + Oxidised coenzyme F420-(gamma-Glu)n <=> Biliverdin + Reduced coenzyme F420-(gamma-Glu)n (R12481, EC 1.3.98.-). Catalysed by F420H(2)-dependent biliverdin reductase: IT882_15415.
Heme => Heme O. Heme + H2O + trans,trans-Farnesyl diphosphate <=> Heme O + Diphosphate (R07411, EC 2.5.1.141). Catalysed by heme o synthase: IT882_07110.
Heme O => Heme A. Heme O + H2O + 2 Acceptor <=> Heme A + 2 Reduced acceptor (R07412, EC 1.17.99.9). Catalysed by heme a synthase: IT882_07120.
Heme => Biliverdin + Fe2+. Heme + 6 Reduced ferredoxin + 3 Oxygen + 6 H+ <=> Biliverdin + Fe2+ + CO + 6 Oxidized ferredoxin + 3 H2O (R11579, EC 1.14.15.20). Catalysed by heme oxygenase (biliverdin-producing, ferredoxin): IT882_15230.
